# Tbata
Organism: Rattus norvegicus (translated from human by orthology)
Evidence: text mining, prediction, high-throughput screens or automatic expansion of pathway diagrams; not curated as such by hand
Identifier: D3ZGK3

Text-mined or predicted regulation:
1. A6JFJ9 induces transcription of Tbata [ExTRI; PMID 16919269]
2. Eomes induces transcription of Tbata [ExTRI; PMID 23584530]
3. Pou1f1 (Pituitary-specific positive transcription factor 1) induces transcription of Tbata [ExTRI; PMID 10652292]
4. Transcription factors without a cited paper, each regulates transcription of Tbata: Egr1, Esr1, Tfap2c, Zfp263 [PAZAR, DoRothEA confidence D]